# Protein biosynthesis > organelle machinery > mitochondrial ribosome > small ribosomal subunit proteome > component mtRPS4

Organism: Arabidopsis thaliana
Source: MapMan bin assignment (PLAZA 5.0)

Genes assigned to this bin (2):
- AT2G07734 (Alpha-L RNA-binding motif/Ribosomal protein S4 family protein)
- ATMG00290

Identifier: 17.7.1.2.3
Parent bin: Protein biosynthesis > organelle machinery > mitochondrial ribosome > small ribosomal subunit proteome
